Carbohydrate metabolism

Organism: Oryza glumaepatula
Source: Plant Reactome R-OGU-2883407; GO: carbohydrate metabolic process (GO:0005975)

Inferred computationally, by protein orthology, from the curated rice pathway; names of forms and residue numbers follow that pathway's proteins.

Parent pathway: Metabolism and regulation
Child pathways:
- CMP-KDO biosynthesis II (from D-arabinose 5-phosphate)
- Cytosolic glycolysis
- Plastid glycolysis
- Calvin cycle
- Dolichyl-diphosphooligosaccharide biosynthesis
- Stachyose biosynthesis
- Cellulose biosynthesis
- Starch biosynthesis
- Sucrose biosynthesis
- GDP-D-rhamnose biosynthesis
- GDP-L-fucose biosynthesis I (from GDP-D-mannose)
- GDP-mannose metabolism
- Peptidoglycan biosynthesis I
- UDP-D-glucuronate biosynthesis (from myo-inositol)
- UDP-D-xylose biosynthesis
- UDP-L-arabinose biosynthesis and transport
- UDP-D-apiose biosynthesis
- Fructan biosynthesis
- Galactose degradation II
- Glycerol degradation I
- Mannose degradation
- Trehalose biosynthesis I
- Trehalose degradation II
- Xylan biosynthesis
- Xyloglucan biosynthesis
- Xylogalacturonan biosynthesis
- Xylose degradation

Genes (sub-pathways included) (165): OGLUM01G01170, OGLUM01G01990, OGLUM01G04940, OGLUM01G07360, OGLUM01G18330, OGLUM01G24170, OGLUM01G27530, OGLUM01G33230, OGLUM01G35090, OGLUM01G38290, OGLUM01G38480, OGLUM01G40790, OGLUM01G41940, OGLUM01G45190, OGLUM01G46130, OGLUM01G47810, OGLUM01G49670, OGLUM02G00480, OGLUM02G03290, OGLUM02G03400, OGLUM02G05130, OGLUM02G05870, OGLUM02G06380, OGLUM02G07860, OGLUM02G14850, OGLUM02G16300, OGLUM02G19180, OGLUM02G19270, OGLUM02G29540, OGLUM02G31370, OGLUM02G32930, OGLUM02G32940, OGLUM02G36670, OGLUM02G36740, OGLUM02G39540, OGLUM03G02280, OGLUM03G03380, OGLUM03G05030, OGLUM03G06190, OGLUM03G06220, OGLUM03G09090, OGLUM03G10530, OGLUM03G11770, OGLUM03G12520, OGLUM03G12540, OGLUM03G14650, OGLUM03G14660, OGLUM03G17170, OGLUM03G21460, OGLUM03G22790, OGLUM03G26100, OGLUM03G26330, OGLUM03G27520, OGLUM03G29160, OGLUM03G32000, OGLUM03G32900, OGLUM03G34530, OGLUM03G36000, OGLUM03G38000, OGLUM03G39760, OGLUM04G01860, OGLUM04G03970, OGLUM04G04280, OGLUM04G04410, OGLUM04G05390, OGLUM04G06900, OGLUM04G14740, OGLUM04G19880, OGLUM04G25370, OGLUM04G25800, OGLUM04G27280, OGLUM04G28170, OGLUM04G29940, OGLUM05G01620, OGLUM05G01710, OGLUM05G04870, OGLUM05G15150, OGLUM05G16350, OGLUM05G16720, OGLUM05G22600, OGLUM05G24250, OGLUM05G25180, OGLUM05G27130, OGLUM05G27150, OGLUM05G27300, OGLUM05G28600, OGLUM06G00650, OGLUM06G02020, OGLUM06G02140, OGLUM06G02450, OGLUM06G04130, OGLUM06G05870, OGLUM06G06340, OGLUM06G07540, OGLUM06G07980, OGLUM06G08830, OGLUM06G10800, OGLUM06G14420, OGLUM06G15640, OGLUM06G16020, OGLUM06G19670, OGLUM06G21730, OGLUM06G24350, OGLUM06G25130, OGLUM06G25420, OGLUM06G27840, OGLUM06G29370, OGLUM07G04390, OGLUM07G05250, OGLUM07G05980, OGLUM07G06700, OGLUM07G06730, OGLUM07G07800, OGLUM07G10960, OGLUM07G14270, OGLUM07G16330, OGLUM07G21400, OGLUM07G22140, OGLUM07G23890, OGLUM07G25240, OGLUM07G25740, OGLUM07G27200, OGLUM08G01480, OGLUM08G01730, OGLUM08G01960, OGLUM08G05360, OGLUM08G05570, OGLUM08G10770, OGLUM08G11950, OGLUM08G12540, OGLUM08G12560, OGLUM08G13940, OGLUM08G22090, OGLUM08G22400, OGLUM09G05220, OGLUM09G06080, OGLUM09G08730, OGLUM09G09570, OGLUM09G11050, OGLUM09G11370, OGLUM09G13250, OGLUM09G13950, OGLUM09G16120, OGLUM09G16220, OGLUM09G17670, OGLUM09G18240, OGLUM09G19500, OGLUM10G04380, OGLUM10G10900, OGLUM10G12480, OGLUM10G16000, OGLUM10G17780, OGLUM10G18110, OGLUM10G19760, OGLUM11G06560, OGLUM11G16020, OGLUM11G18410, OGLUM12G03650, OGLUM12G07310, OGLUM12G11980, OGLUM12G14790, OGLUM12G16970, OGLUM12G21520, RBCS, pgi